Organism: Talaromyces rugulosus. Proteins placed by automatic annotation (unreviewed entries).

Sub-pathway: prephenate from chorismate
Step 1 of 1: chorismate mutase (EC 5.4.99.5). Genes: TRUGW13939_05206 (A0A7H8QX63)
  chorismate = prephenate [RHEA:13897]

Pathway: prephenate biosynthesis (metabolic intermediate biosynthesis) in Talaromyces rugulosus.
